A KEGG organism pathway
Organism: Legionella oakridgensis (Prokaryotes > Bacteria > other Gammaproteobacteria > Legionella)
Derived from the reference map by orthology, which does not show that the pathway is active here.

[Reaction sequence 1]
Step 1: D-Fructose 6-phosphate => D-Glucosamine 6-phosphate. L-Glutamine + D-Fructose 6-phosphate <=> L-Glutamate + D-Glucosamine 6-phosphate (R00768, EC 2.6.1.16). Catalysed by glutamine---fructose-6-phosphate transaminase (isomerizing): Loa_02778, Loa_02099.
Step 2: D-Glucosamine 6-phosphate <=> alpha-D-Glucosamine 1-phosphate. alpha-D-Glucosamine 1-phosphate <=> D-Glucosamine 6-phosphate (R02060, EC 5.4.2.10). Catalysed by phosphoglucosamine mutase: glmM (Loa_02733).
Step 3: alpha-D-Glucosamine 1-phosphate => N-Acetyl-alpha-D-glucosamine 1-phosphate. Acetyl-CoA + alpha-D-Glucosamine 1-phosphate <=> CoA + N-Acetyl-alpha-D-glucosamine 1-phosphate (R05332, EC 2.3.1.157). Catalysed by bifunctional UDP-N-acetylglucosamine pyrophosphorylase / glucosamine-1-phosphate N-acetyltransferase: Loa_02923.
Step 4: N-Acetyl-alpha-D-glucosamine 1-phosphate => UDP-N-acetyl-alpha-D-glucosamine. UTP + N-Acetyl-alpha-D-glucosamine 1-phosphate <=> Diphosphate + UDP-N-acetyl-alpha-D-glucosamine (R00416, EC 2.7.7.23). Catalysed by bifunctional UDP-N-acetylglucosamine pyrophosphorylase / glucosamine-1-phosphate N-acetyltransferase: Loa_02923.
Step 5: UDP-N-acetyl-alpha-D-glucosamine => UDP-N-acetyl-3-(1-carboxyvinyl)-D-glucosamine. Phosphoenolpyruvate + UDP-N-acetyl-alpha-D-glucosamine <=> UDP-N-acetyl-3-(1-carboxyvinyl)-D-glucosamine + Orthophosphate (R00660, EC 2.5.1.7). Catalysed by UDP-N-acetylglucosamine 1-carboxyvinyltransferase: Loa_01910.
Step 6: UDP-N-acetyl-3-(1-carboxyvinyl)-D-glucosamine => UDP-N-acetylmuramate. UDP-N-acetylmuramate + NAD+ <=> UDP-N-acetyl-3-(1-carboxyvinyl)-D-glucosamine + NADH + H+ (R03191, EC 1.3.1.98). Catalysed by UDP-N-acetylmuramate dehydrogenase: Loa_00575. Alternatively: UDP-N-acetylmuramate + NADP+ <=> UDP-N-acetyl-3-(1-carboxyvinyl)-D-glucosamine + NADPH + H+ (R03192, EC 1.3.1.98). Catalysed by UDP-N-acetylmuramate dehydrogenase: Loa_00575.

[Reaction sequence 2]
Step 1: D-Fructose 6-phosphate <=> D-Mannose 6-phosphate. D-Mannose 6-phosphate <=> D-Fructose 6-phosphate (R00772, EC 5.3.1.8). Catalysed by mannose-1-phosphate guanylyltransferase / mannose-6-phosphate isomerase: Loa_02931.
Step 2: D-Mannose 6-phosphate <=> D-Mannose 1-phosphate (R01818, EC 5.4.2.8). Catalysed by phosphomannomutase / phosphoglucomutase: Loa_00702.
Step 3: D-Mannose 1-phosphate <=> GDP-mannose. GTP + D-Mannose 1-phosphate <=> Diphosphate + GDP-mannose (R00885, EC 2.7.7.13). Catalysed by mannose-1-phosphate guanylyltransferase / mannose-6-phosphate isomerase: Loa_02931.

[Reaction sequence 3]
Step 1: UDP-glucose => UDP-glucuronate. UDP-glucose + H2O + 2 NAD+ <=> UDP-glucuronate + 2 NADH + 2 H+ (R00286, EC 1.1.1.22). Catalysed by UDPglucose 6-dehydrogenase: Loa_01144.
Step 2: UDP-glucuronate <=> UDP-D-galacturonate (R01385, EC 5.1.3.6). Catalysed by UDP-glucuronate 4-epimerase: Loa_01897.

[Reaction sequence 4 (genes listed for only part of it)]
Step 1: 1,6-Anhydro-N-acetyl-beta-muramate => N-Acetylmuramic acid 6-phosphate. ATP + 1,6-Anhydro-N-acetyl-beta-muramate + H2O <=> ADP + N-Acetylmuramic acid 6-phosphate (R12755, EC 2.7.1.170). Catalysed by anhydro-N-acetylmuramic acid kinase: Loa_01135.
Step 2: N-Acetylmuramic acid 6-phosphate => N-Acetylmuramate. Reaction R11785. No gene is listed for this step.
Step 3: N-Acetylmuramate => N-Acetylmuramic acid alpha-1-phosphate. N-Acetylmuramate + ATP <=> N-Acetylmuramic acid alpha-1-phosphate + ADP (R11024, EC 2.7.1.221). Catalysed by N-acetylmuramate 1-kinase: Loa_00360.
Step 4: N-Acetylmuramic acid alpha-1-phosphate => UDP-N-acetylmuramate. N-Acetylmuramic acid alpha-1-phosphate + UTP <=> UDP-N-acetylmuramate + Diphosphate (R11025, EC 2.7.7.99). Catalysed by N-acetyl-alpha-D-muramate 1-phosphate uridylyltransferase: Loa_00359.

[Reaction sequence 5 (genes listed for only part of it)]
Step 1: alpha-D-Glucose => alpha-D-Glucose 6-phosphate. Reaction R01786 or R02189. No gene is listed for this step.
Step 2: alpha-D-Glucose 6-phosphate <=> D-Glucose 1-phosphate. D-Glucose 1-phosphate <=> alpha-D-Glucose 6-phosphate (R00959, EC 5.4.2.2). Catalysed by phosphomannomutase / phosphoglucomutase: Loa_00702.
Step 3: D-Glucose 1-phosphate <=> UDP-glucose. UTP + D-Glucose 1-phosphate <=> Diphosphate + UDP-glucose (R00289, EC 2.7.7.9). Catalysed by UTP--glucose-1-phosphate uridylyltransferase: Loa_01145.

[Further reactions]
- UDP-glucose <=> UDP-alpha-D-galactose (R00291, EC 5.1.3.2). Catalysed by UDP-glucose 4-epimerase: Loa_01003, Loa_00055.
- UDP-N-acetyl-alpha-D-glucosamine <=> UDP-N-acetyl-D-mannosamine (R00420, EC 5.1.3.14). Catalysed by UDP-N-acetylglucosamine 2-epimerase (non-hydrolysing): Loa_01325.
- Chitin => N-Acetyl-D-glucosamine. Chitin + H2O <=> N-Acetyl-D-glucosamine + Chitin (R01206, EC 3.2.1.14). Catalysed by basic endochitinase B: Loa_02514.
- N-Acetyl-D-glucosamine => N-Acetyl-alpha-D-glucosamine 1-phosphate. N-Acetyl-D-glucosamine + ATP <=> N-Acetyl-alpha-D-glucosamine 1-phosphate + ADP (R08968, EC 2.7.1.162, 2.7.1.-). Catalysed by N-acetylmuramate 1-kinase: Loa_00360.
- Chitin => Chitobiose. Chitin + H2O <=> Chitobiose + Chitin (R02334, EC 3.2.1.14). Catalysed by basic endochitinase B: Loa_02514.
- Chitobiose => N-Acetyl-D-glucosamine. Chitobiose + H2O <=> 2 N-Acetyl-D-glucosamine (R00022, EC 3.2.1.52). Catalysed by beta-N-acetylhexosaminidase: Loa_00506, Loa_01902.
- alpha-D-Glucose 6-phosphate <=> beta-D-Fructose 6-phosphate (R02740, EC 5.3.1.9). Catalysed by glucose-6-phosphate isomerase: pgi (Loa_01094).
- alpha-D-Glucose 6-phosphate <=> D-Fructose 6-phosphate (R13199, EC 5.3.1.9). Catalysed by glucose-6-phosphate isomerase: pgi.
- UDP-glucose => UDP-6-sulfoquinovose. UDP-glucose + Sulfite <=> UDP-6-sulfoquinovose + H2O (R05775, EC 3.13.1.1). Catalysed by UDP-sulfoquinovose synthase: Loa_00052.

[Other genes on the map]
- Loa_02108: nucleotide sugar dehydrogenase [K13015; EC 1.1.1.136]
- Loa_02107: nucleotide sugar dehydrogenase [K13020; EC 1.1.1.335]
- Loa_02109: putative pyridoxal phosphate-dependent enzyme apparently involved in regulation of cell wall biogenesis [K13017; EC 2.6.1.98]
- Loa_02106: serine acetyltransferase [K13018; EC 2.3.1.201]
- Loa_01001: nucleotide sugar dehydrogenase [K02474; EC 1.1.1.136, 1.1.1.-]
- Loa_00041: putative pyridoxal phosphate-dependent enzyme [K13010; EC 2.6.1.102]
- Loa_02816: 2-polyprenylphenol hydroxylase-related flavodoxin oxidoreductase [K00523; EC 1.17.1.1]

Name of this pathway: Amino sugar and nucleotide sugar metabolism - Legionella oakridgensis
KEGG pathway lok00520
Class: Metabolism > Glycan biosynthesis and metabolism

[Modules complete in this genome]
- UDP-GlcNAc biosynthesis, prokaryotes, Fru-6P => UDP-GlcNAc (M00909)
- UDP-MurNAc biosynthesis, Fru-6P => UDP-MurNAc (M00995)
- UDP-GlcA/GalA biosynthesis, UDP-Glc => UDP-GlcA => UDP-GalA (M00999)
- GDP-Man biosynthesis, Fru-6P => GDP-Man (M01000)
